# Human cytomegalovirus infection - Mastomys coucha (southern multimammate mouse)
KEGG pathway mcoc05163
Organism: Mastomys coucha (southern multimammate mouse) (Eukaryotes > Animals > Mammals > Rodents)
Projected from a reference pathway through KEGG orthologs, so not all of it need apply to this organism.
Class: Human Diseases > Infectious disease: viral

Interactions and regulation (reference wiring, genes placed by orthology)
Key: -> activation, -| inhibition, => induced expression, =| repressed expression, --- binding, -+- dissociation, ..> indirect effect, -/- lost interaction, ... state change.
Pdgfra -> Pik3cb group (Pik3cb, Pik3ca, Pik3cd, Pik3r2, Pik3r1, Pik3r3); Grb2
Grb2 -> Sos1/Sos2
Sos1/Sos2 -> Kras/Nras
Kras/Nras -> Raf1
Raf1 -> Map2k1/Map2k2 (phosphorylation)
Map2k1/Map2k2 -> Mapk6/Mapk1/Mapk3 (phosphorylation)
Mapk6/Mapk1/Mapk3 -> Elk1; Sp1
Pik3cb group -> Phosphatidylinositol-3,4,5-trisphosphate
Phosphatidylinositol-3,4,5-trisphosphate -> Akt1/Akt2/Akt3
Akt1/Akt2/Akt3 -> Ikbkg/Chuk/Ikbkb (phosphorylation)
Akt1/Akt2/Akt3 -| the complex of Tsc2 + Tsc1
the complex of Tsc2 + Tsc1 -| Rheb
Rheb -> Mtor
Mtor -| Eif4ebp1 (phosphorylation)
Mtor -> Rps6kb1/Rps6kb2 (phosphorylation)
Ikbkg/Chuk/Ikbkb -> Nfkb1/Rela (indirect effect)
Egfr -> Grb2
Egfr -> Pik3cb group (indirect effect)
Tnf -> Tnfrsf1a
Tnfrsf1a -> the complex of Ripk1 + Tradd + Traf5 + Traf2
the complex of Ripk1 + Tradd + Traf5 + Traf2 -> Chuk/Ikbkb/Ikbkg
Chuk/Ikbkb/Ikbkg phosphorylates Nfkbia
Nfkbia -+- Nfkb1/Rela
Nfkb1/Rela => 116076990 [CCL2]/116077958 [CCL2]; Ccl5; 116104586 [IL8]; Il6
the complex of Itgav + Itgb3 -> Src
Src -> Rac1/Rac2/Rac3
Rac1/Rac2/Rac3 -| Rhoa/116076329 [RHOA]
116072532 [CGAS]/116073422 [CGAS] -> Cyclic GMP-AMP
Cyclic GMP-AMP -> Sting1
Sting1 -> Tbk1
Tbk1 -> Irf3 (phosphorylation)
Irf3 => 116095401 [IFNA] group (116095401 [IFNA], 116095403 [IFNA], 116095406 [IFNA], 116095408 [IFNA], 116095410 [IFNA], 116095416 [IFNA], 116095417 [IFNA], 116095418 [IFNA], 116095419 [IFNA], 116095420 [IFNA], 116095421 [IFNA], 116096218 [IFNA]); Ifnb1
Il1b -> Il1r1
Il1r1 -> Chuk/Ikbkb/Ikbkg (indirect effect)
Gnb1 group (Gnb1, Gnb2, Gnb3, Gnb4, Gnb5, Gng2, Gng3, Gng4, Gng5, Gng7, Gng8, Gng10, Gng11, Gng14, Gng12, Gng13, Gngt1, Gngt2) -> Pik3cb group
Akt1/Akt2/Akt3 -> Chuk/Ikbkb/Ikbkg (phosphorylation)
Gna11/116103624 [GNAQ] -> Plcb2 group (Plcb2, Plcb1, Plcb4, Plcb3)
Plcb2 group -> D-myo-Inositol 1,4,5-trisphosphate; Diacylglycerol
D-myo-Inositol 1,4,5-trisphosphate -> Itpr1/Itpr2/Itpr3
Calcium cation -> Calml4 group (Calml4, Calm1, Calm2, Calm3, 116069997 [CALM], 116081777 [CALM], 116082411 [CALM], 116102663 [CALM])
Calml4 group --- Ppp3cc group (Ppp3cc, Ppp3cb, Ppp3ca, Ppp3r1, Ppp3r2)
Ppp3cc group -> Nfatc1 group (Nfatc1, Nfatc2, Nfatc3, Nfatc4) (dephosphorylation)
Nfatc1 group => 116104586 [IL8]; Ptgs2
Ptgs2 -> Prostaglandin E2 (indirect effect)
Prostaglandin E2 -> Ptger1 group (Ptger1, Ptger2, Ptger3, Ptger4)
Ptger1 group -> 116091495 [GNAS]/116091496 [GNAS]; Gnai2 group (Gnai2, Gnai3, Gnao1, 116097497 [GNAI]); Gnb1 group
Pik3cb group -> Akt1/Akt2/Akt3 (indirect effect)
Akt1/Akt2/Akt3 -| Gsk3b
Gsk3b -| Ctnnb1
Ctnnb1 => Ccnd1; Myc
Gnai2 group -| Adcy1 group (Adcy1, Adcy2, Adcy3, Adcy4, Adcy5, Adcy6, Adcy7, Adcy8, Adcy9)
Adcy1 group -> Prkaca/Prkacb (indirect effect)
Prkaca/Prkacb -> Ctnnb1 (indirect effect)
116091495 [GNAS]/116091496 [GNAS] -> Adcy1 group
Gna12/Gna13 -> Arhgef1 group (Arhgef1, Arhgef11, Arhgef12, Akap13)
Arhgef1 group -> Rhoa/116076329 [RHOA]
Rhoa/116076329 [RHOA] -> Rock1/Rock2
Rock1/Rock2 -> Ctnnb1
Il6 -> Il6r
Il6r -> Jak1
Jak1 -> Stat3
Stat3 => Ccnd1; Ptgs2; 116074720 [VEGFA]
Gnb1 group -> Plcb2 group
Gnb1 group -> Rhoa/116076329 [RHOA] (indirect effect)
Rhoa/116076329 [RHOA] -> Map2k6 (indirect effect)
Map2k6 -> Mapk13 group (Mapk13, Mapk14, Mapk11, Mapk12)
Mapk13 group -> Creb1 group (Creb1, Atf2, Atf4, Creb3l3, Creb3l1, Creb3l4, Creb3, Creb3l2, Creb5, Atf6b) (indirect effect)
Cxcl12 -> Cxcr4
Cxcr4 -> Gnb1 group
Prkaca/Prkacb -> Creb1 group
Calcium cation -> Prkca/Prkcb/Prkcg
Prkca/Prkcb/Prkcg -> Ptk2b (indirect effect)
Ptk2b -> the complex of Ptk2 + Crk/Crkl + Bcar1 + Pxn
Il10ra/Il10rb -> Jak1
the complex of Tap1/Tap2 + Tapbp --- the complex of Pdia3 + Calr/116096395 [CALR]
the complex of Pdia3 + Calr/116096395 [CALR] --- 116074338 [MHC1] group (116074338 [MHC1], 116074448 [MHC1], 116074449 [MHC1], 116074450 [MHC1], 116074451 [MHC1], 116074620 [MHC1], 116074623 [MHC1], 116074625 [MHC1], 116074627 [MHC1], 116074637 [MHC1], 116074638 [MHC1], 116074642 [MHC1], 116074645 [MHC1], 116074664 [MHC1], 116075017 [MHC1], 116075078 [MHC1], 116075380 [MHC1], 116075381 [MHC1])
116074338 [MHC1] group --- B2m
116096224 [CDKN2A] -| Mdm2
Mdm2 -| Tp53
Tp53 => Cdkn1a
Cdkn1a -| the complex of Cdk4/Cdk6 + Ccnd1
the complex of Cdk4/Cdk6 + Ccnd1 phosphorylates Rb1
Rb1 -+- E2f1/E2f2/E2f3
Ccl5 -> Ccr3 group (Ccr3, 116072945 [CCR1], 116073407 [CCR1], 116073448 [CCR5])
116096224 [CDKN2A] -| the complex of Cdk4/Cdk6 + Ccnd1
Tnfrsf1a --- Tradd
Tradd -> Fadd
Fadd -> Casp8
Casp8 -> Bid; Casp3
Bid -> Bax; Bak1
Bak1 -> 116090342 [CYC]/116098897 [CYC]
116090342 [CYC]/116098897 [CYC] -> Casp9
Casp9 -> Casp3
Bax -> 116090342 [CYC]/116098897 [CYC]
Faslg -> Fas
Fas -> Fadd

Genes
Pik3cb (116073929): phosphatidylinositol 4,5-bisphosphate 3-kinase catalytic subunit beta isoform isoform X1 [K00922; EC 2.7.1.153]
Pik3ca (116095058): phosphatidylinositol 4,5-bisphosphate 3-kinase catalytic subunit alpha isoform isoform X1 [K00922; EC 2.7.1.153]
Pik3cd (116097037): phosphatidylinositol 4,5-bisphosphate 3-kinase catalytic subunit delta isoform isoform X1 [K00922; EC 2.7.1.153]
Cdk4 (116075684): cyclin-dependent kinase 4 [K02089; EC 2.7.11.22]
Cdk6 (116097440): cyclin-dependent kinase 6 [K02091; EC 2.7.11.22]
Ctnnb1 (116073724): catenin beta-1 [K02105]
Bax (116102201): apoptosis regulator BAX isoform X1 [K02159]
116069997: calmodulin-like [K02183]
Calml4 (116073523): calmodulin-like protein 4 isoform X1 [K02183]
Calm1 (116079808): calmodulin-1 [K02183]
Calm2 (116079993): calmodulin-2 [K02183]
116081777: calmodulin-like protein 3 [K02183]
116082411: calmodulin-4 [K02183]
Calm3 (116101711): calmodulin-3 [K02183]
116102663: calmodulin-like [K02183]
Casp3 (116069240): caspase-3 [K02187; EC 3.4.22.56]
Fadd (116103283): FAS-associated death domain protein [K02373]
Nfkb1 (116093825): nuclear factor NF-kappa-B p105 subunit isoform X1 [K02580]
Pik3r2 (116069491): phosphatidylinositol 3-kinase regulatory subunit beta [K02649]
Pik3r1 (116083721): phosphatidylinositol 3-kinase regulatory subunit alpha isoform X1 [K02649]
Pik3r3 (116096465): phosphatidylinositol 3-kinase regulatory subunit gamma isoform X1 [K02649]
Prkca (116076783): protein kinase C alpha type isoform X1 [K02677; EC 2.7.11.13]
Ripk1 (116082569): receptor-interacting serine/threonine-protein kinase 1 [K02861; EC 2.7.11.1]
Gsk3b (116085894): glycogen synthase kinase-3 beta isoform X1 [K03083; EC 2.7.11.26]
Sos1 (116080813): son of sevenless homolog 1 [K03099]
Sos2 (116080934): son of sevenless homolog 2 isoform X1 [K03099]
Tnf (116074547): tumor necrosis factor isoform X1 [K03156]
Tnfrsf1a (116099614): tumor necrosis factor receptor superfamily member 1A [K03158]
Tradd (116070032): tumor necrosis factor receptor type 1-associated DEATH domain protein [K03171]
Traf2 (116089826): TNF receptor-associated factor 2 [K03173; EC 2.3.2.27]
116072945: C-C chemokine receptor 1-like protein 1 [K04176]
116073407: C-C chemokine receptor type 1 [K04176]
Ccr3 (116073366): C-C chemokine receptor type 3 [K04178]
116073448: C-C chemokine receptor type 5 [K04180]
Cxcr4 (116098629): C-X-C chemokine receptor type 4 isoform X1 [K04189]
Ptger1 (116069690): prostaglandin E2 receptor EP1 subtype [K04258]
Ptger2 (116084940): prostaglandin E2 receptor EP2 subtype isoform X1 [K04259]
Ptger3 (116093986): prostaglandin E2 receptor EP3 subtype isoform X1 [K04260]
Ptger4 (116083366): prostaglandin E2 receptor EP4 subtype isoform X1 [K04261]
Prkaca (116069698): cAMP-dependent protein kinase catalytic subunit alpha isoform X1 [K04345; EC 2.7.11.11]
Prkacb (116093928): cAMP-dependent protein kinase catalytic subunit beta isoform X1 [K04345; EC 2.7.11.11]
Gna12 (116068678): guanine nucleotide-binding protein subunit alpha-12 [K04346]
Gng14 (116069754): putative guanine nucleotide-binding protein G(I)/G(S)/G(O) subunit gamma-14 [K04347]
Gng12 (116099017): guanine nucleotide-binding protein G(I)/G(S)/G(O) subunit gamma-12 [K04347]
Ppp3cc (116084124): serine/threonine-protein phosphatase 2B catalytic subunit gamma isoform isoform X1 [K04348; EC 3.1.3.16]
Ppp3cb (116084832): serine/threonine-protein phosphatase 2B catalytic subunit beta isoform isoform X1 [K04348; EC 3.1.3.16]
Ppp3ca (116093830): serine/threonine-protein phosphatase 2B catalytic subunit alpha isoform isoform X1 [K04348; EC 3.1.3.16]
Egfr (116071392): epidermal growth factor receptor [K04361; EC 2.7.10.1]
Pdgfra (116071260): platelet-derived growth factor receptor alpha isoform X1 [K04363; EC 2.7.10.1]
Grb2 (116076719): growth factor receptor-bound protein 2 [K04364]
Raf1 (116099433): RAF proto-oncogene serine/threonine-protein kinase isoform X1 [K04366; EC 2.7.11.1]
Map2k1 (116073764): dual specificity mitogen-activated protein kinase kinase 1 [K04368; EC 2.7.12.2]
Map2k2 (116076013): dual specificity mitogen-activated protein kinase kinase 2 isoform X1 [K04369; EC 2.7.12.2]
Mapk6 (116073648): mitogen-activated protein kinase 6 [K04371; EC 2.7.11.24]
Mapk1 (116085641): mitogen-activated protein kinase 1 [K04371; EC 2.7.11.24]
Mapk3 (116102969): mitogen-activated protein kinase 3 [K04371; EC 2.7.11.24]
Atf4 (116076129): cyclic AMP-dependent transcription factor ATF-4 [K04374]
Elk1 (116073994): ETS domain-containing protein Elk-1 [K04375]
Myc (116082253): myc proto-oncogene protein [K04377]
Il1r1 (116088348): interleukin-1 receptor type 1 isoform X1 [K04386]
Faslg (116070785): tumor necrosis factor ligand superfamily member 6 [K04389]
Fas (116103761): tumor necrosis factor receptor superfamily member 6 [K04390]
Rac1 (116068714): ras-related C3 botulinum toxin substrate 1 [K04392]
Casp8 (116088467): caspase-8 [K04398; EC 3.4.22.61]
Casp9 (116096967): caspase-9 [K04399; EC 3.4.22.62]
Map2k6 (116079135): dual specificity mitogen-activated protein kinase kinase 6 isoform X1 [K04433; EC 2.7.12.2]
Crk (116078814): adapter molecule crk isoform X1 [K04438]
Crkl (116085656): crk-like protein [K04438]
Mapk13 (116075101): mitogen-activated protein kinase 13 [K04441; EC 2.7.11.24]
Mapk14 (116075516): mitogen-activated protein kinase 14 isoform X1 [K04441; EC 2.7.11.24]
Mapk11 (116077765): mitogen-activated protein kinase 11 isoform X1 [K04441; EC 2.7.11.24]
Mapk12 (116077791): mitogen-activated protein kinase 12 isoform X1 [K04441; EC 2.7.11.24]
Nfatc1 (116087416): nuclear factor of activated T-cells, cytoplasmic 1 isoform X1 [K04446]
Atf2 (116091666): cyclic AMP-dependent transcription factor ATF-2 [K04450]
Tp53 (116077116): cellular tumor antigen p53 isoform X1 [K04451]
Akt1 (116079779): RAC-alpha serine/threonine-protein kinase [K04456; EC 2.7.11.1]
Akt2 (116101889): RAC-beta serine/threonine-protein kinase [K04456; EC 2.7.11.1]
Akt3 (116104026): RAC-gamma serine/threonine-protein kinase isoform X1 [K04456; EC 2.7.11.1]
Chuk (116103881): inhibitor of nuclear factor kappa-B kinase subunit alpha isoform X1 [K04467; EC 2.7.11.10]
Ccnd1 (116103285): G1/S-specific cyclin-D1 isoform X1 [K04503]
Rhoa (116073981): transforming protein RhoA [K04513]
116076329: LOW QUALITY PROTEIN: transforming protein RhoA-like [K04513]
Rock1 (116086826): rho-associated protein kinase 1 isoform X1 [K04514; EC 2.7.11.39]
Il1b (116090916): interleukin-1 beta [K04519]
Gnao1 (116069889): guanine nucleotide-binding protein G(o) subunit alpha isoform X1 [K04534]
Gnb1 (116097142): guanine nucleotide-binding protein G(I)/G(S)/G(T) subunit beta-1 [K04536]
Gnb2 (116068597): guanine nucleotide-binding protein G(I)/G(S)/G(T) subunit beta-2 [K04537]
Gnb4 (116095064): guanine nucleotide-binding protein subunit beta-4 [K04538]
Gnb5 (116073026): guanine nucleotide-binding protein subunit beta-5 [K04539]
Gng3 (116103521): guanine nucleotide-binding protein G(I)/G(S)/G(O) subunit gamma-3 [K04540]
Gng4 (116082206): guanine nucleotide-binding protein G(I)/G(S)/G(O) subunit gamma-4 [K04541]
Gng5 (116093923): guanine nucleotide-binding protein G(I)/G(S)/G(O) subunit gamma-5 [K04542]
Gng7 (116076327): guanine nucleotide-binding protein G(I)/G(S)/G(O) subunit gamma-7 [K04543]
Gng8 (116101712): guanine nucleotide-binding protein G(I)/G(S)/G(O) subunit gamma-8 [K04544]
Gng10 (116096080): guanine nucleotide-binding protein G(I)/G(S)/G(O) subunit gamma-10 [K04545]
Gng11 (116098540): guanine nucleotide-binding protein G(I)/G(S)/G(O) subunit gamma-11 [K04546]
Gng13 (116078416): guanine nucleotide-binding protein G(I)/G(S)/G(O) subunit gamma-13 [K04547]
Gngt1 (116097985): guanine nucleotide-binding protein G(T) subunit gamma-T1 [K04548]
Gngt2 (116078231): guanine nucleotide-binding protein G(I)/G(S)/G(O) subunit gamma-T2 [K04549]
Gnai2 (116072321): guanine nucleotide-binding protein G(i) subunit alpha-2 [K04630]
Gnai3 (116093617): guanine nucleotide-binding protein G(i) subunit alpha [K04630]
116097497: guanine nucleotide-binding protein G(i) subunit alpha-1 [K04630]
116091495: guanine nucleotide-binding protein G(s) subunit alpha isoforms short isoform X1 [K04632]
116091496: neuroendocrine secretory protein 55 [K04632]
116103624: guanine nucleotide-binding protein G(q) subunit alpha [K04634]
Gna11 (116075890): guanine nucleotide-binding protein subunit alpha-11 [K04635]
Gna13 (116076843): guanine nucleotide-binding protein subunit alpha-13 [K04639]
Sp1 (116080468): transcription factor Sp1 isoform X1 [K04684]
Rps6kb1 (116079205): ribosomal protein S6 kinase beta-1 isoform X1 [K04688; EC 2.7.11.1]
Rps6kb2 (116103319): ribosomal protein S6 kinase beta-2 isoform X1 [K04688; EC 2.7.11.1]
Stat3 (116076801): signal transducer and activator of transcription 3 isoform X1 [K04692]
Bid (116099518): BH3-interacting domain death agonist isoform X1 [K04726]
Nfkbia (116080443): NF-kappa-B inhibitor alpha [K04734]
Rela (116103403): transcription factor p65 isoform X1 [K04735]
Itpr1 (116099362): inositol 1,4,5-trisphosphate receptor type 1 isoform X1 [K04958]
Itpr2 (116099798): inositol 1,4,5-trisphosphate receptor type 2 [K04959]
Itpr3 (116075536): inositol 1,4,5-trisphosphate receptor type 3 isoform X1 [K04960]
Cxcr2 (116089224): C-X-C chemokine receptor type 2 [K05050]
Il6r (116093191): interleukin-6 receptor subunit alpha isoform X1 [K05055]
Il10ra (116072687): interleukin-10 receptor subunit alpha [K05134]
Il10rb (116086125): interleukin-10 receptor subunit beta isoform X1 [K05135]
Il6 (116097436): interleukin-6 [K05405]
116077413: C-C motif chemokine 3 [K05408]
Tbk1 (116076589): serine/threonine-protein kinase TBK1 [K05410; EC 2.7.11.10]
Irf3 (116102161): interferon regulatory factor 3 isoform X1 [K05411]
116095401: interferon alpha [K05414]
116095403: interferon alpha [K05414]
116095406: interferon alpha [K05414]
116095408: interferon alpha [K05414]
116095410: interferon alpha [K05414]
116095416: interferon alpha-1-like [K05414]
116095417: interferon alpha [K05414]
116095418: interferon alpha [K05414]
116095419: interferon alpha [K05414]
116095420: interferon alpha [K05414]
116095421: interferon alpha [K05414]
116096218: interferon alpha [K05414]
Ifnb1 (116095400): interferon beta [K05415]
116074720: vascular endothelial growth factor A [K05448]
Cx3cl1 (116069910): fractalkine [K05508]
Tap1 (116074432): antigen peptide transporter 1 [K05653; EC 7.4.2.14]
Tap2 (116075049): antigen peptide transporter 2 [K05654; EC 7.4.2.14]
Src (116091289): proto-oncogene tyrosine-protein kinase Src isoform X1 [K05704; EC 2.7.10.2]
Ptk2 (116073569): focal adhesion kinase 1 isoform X1 [K05725; EC 2.7.10.2]
Bcar1 (116070207): breast cancer anti-estrogen resistance protein 1 isoform X1 [K05726]
Pxn (116068255): paxillin isoform X1 [K05760]
Plcb2 (116090695): 1-phosphatidylinositol 4,5-bisphosphate phosphodiesterase beta-2 isoform X1 [K05858; EC 3.1.4.11]
Plcb1 (116090998): 1-phosphatidylinositol 4,5-bisphosphate phosphodiesterase beta-1 isoform X1 [K05858; EC 3.1.4.11]
Plcb4 (116090999): 1-phosphatidylinositol 4,5-bisphosphate phosphodiesterase beta-4 isoform X1 [K05858; EC 3.1.4.11]
Plcb3 (116103465): 1-phosphatidylinositol 4,5-bisphosphate phosphodiesterase beta-3 [K05858; EC 3.1.4.11]
Creb1 (116088513): cyclic AMP-responsive element-binding protein 1 isoform X1 [K05870]
Ptk2b (116085323): protein-tyrosine kinase 2-beta isoform X1 [K05871; EC 2.7.10.2]
Ppp3r1 (116071362): calcineurin subunit B type 1 isoform X1 [K06268]
Ppp3r2 (116096012): calcineurin subunit B type 2 [K06268]
Itgav (116090387): integrin alpha-V isoform X1 [K06487]
Itgb3 (116076922): integrin beta-3 [K06493]
Rb1 (116085075): retinoblastoma-associated protein [K06618]
E2f3 (116081717): transcription factor E2F3 isoform X1 [K06620]
116096224: cyclin-dependent kinase inhibitor 2A [K06621]
Cdkn1a (116075178): cyclin-dependent kinase inhibitor 1 [K06625]
Mdm2 (116075923): E3 ubiquitin-protein ligase Mdm2 isoform X1 [K06643; EC 2.3.2.27]
116074338: H-2 class I histocompatibility antigen, L-D alpha chain-like isoform X1 [K06751]
116074448: H-2 class I histocompatibility antigen, alpha chain-like [K06751]
116074449: HLA class I histocompatibility antigen, A-32 alpha chain-like [K06751]
116074450: HLA class I histocompatibility antigen, A-11 alpha chain-like [K06751]
116074451: popy Class I histocompatibility antigen, A-1 alpha chain-like [K06751]
116074620: H-2 class I histocompatibility antigen, alpha chain-like isoform X1 [K06751]
116074623: H-2 class I histocompatibility antigen, Q10 alpha chain-like isoform X1 [K06751]
116074625: H-2 class I histocompatibility antigen, K-D alpha chain-like isoform X1 [K06751]
116074627: H-2 class I histocompatibility antigen, D-37 alpha chain-like isoform X1 [K06751]
116074637: HLA class I histocompatibility antigen, A-11 alpha chain-like [K06751]
116074638: HLA class I histocompatibility antigen, A-11 alpha chain-like [K06751]
116074642: DLA class I histocompatibility antigen, A9/A9 alpha chain-like isoform X1 [K06751]
116074645: H-2 class I histocompatibility antigen, Q9 alpha chain-like [K06751]
116074664: HLA class I histocompatibility antigen, alpha chain G-like [K06751]
116075017: saoe class I histocompatibility antigen, A alpha chain-like [K06751]
116075078: LOW QUALITY PROTEIN: BOLA class I histocompatibility antigen, alpha chain BL3-7-like [K06751]
116075380: class I histocompatibility antigen, Gogo-B*0101 alpha chain-like [K06751]
116075381: H-2 class I histocompatibility antigen, alpha chain-like [K06751]
Mtor (116097015): serine/threonine-protein kinase mTOR isoform X1 [K07203; EC 2.7.11.1]
Eif4ebp1 (116069093): eukaryotic translation initiation factor 4E-binding protein 1 [K07205]
Tsc1 (116089904): hamartin isoform X1 [K07206]
Tsc2 (116078562): tuberin isoform X1 [K07207]
Rheb (116097567): GTP-binding protein Rheb [K07208]
Ikbkb (116069014): inhibitor of nuclear factor kappa-B kinase subunit beta [K07209; EC 2.7.11.10]
Ikbkg (116086280): NF-kappa-B essential modulator isoform X1 [K07210]
Arhgef12 (116072951): rho guanine nucleotide exchange factor 12 isoform X1 [K07532]
Gnb3 (116099581): guanine nucleotide-binding protein G(I)/G(S)/G(T) subunit beta-3 isoform X1 [K07825]
Gng2 (116085348): guanine nucleotide-binding protein G(I)/G(S)/G(O) subunit gamma-2 [K07826]
Kras (116099791): GTPase KRas isoform X1 [K07827]
Nras (116093530): GTPase NRas [K07828]
Rac2 (116075508): ras-related C3 botulinum toxin substrate 2 isoform X1 [K07860]
Rac3 (116077969): ras-related C3 botulinum toxin substrate 3 isoform X1 [K07861]
Adcy1 (116069116): adenylate cyclase type 1 [K08041; EC 4.6.1.1]
Adcy2 (116083593): adenylate cyclase type 2 isoform X1 [K08042; EC 4.6.1.1]
Adcy3 (116079663): adenylate cyclase type 3 isoform X1 [K08043; EC 4.6.1.1]
Adcy4 (116084111): adenylate cyclase type 4 isoform X1 [K08044; EC 4.6.1.1]
Adcy5 (116085856): adenylate cyclase type 5 [K08045; EC 4.6.1.1]
Adcy6 (116079067): adenylate cyclase type 6 [K08046; EC 4.6.1.1]
Adcy7 (116069817): adenylate cyclase type 7 isoform X1 [K08047; EC 4.6.1.1]
Adcy8 (116082049): adenylate cyclase type 8 isoform X1 [K08048; EC 4.6.1.1]
Adcy9 (116084214): adenylate cyclase type 9 isoform X1 [K08049; EC 4.6.1.1]
B2m (116090822): beta-2-microglobulin [K08055]
Pdia3 (116090801): protein disulfide-isomerase A3 [K08056; EC 5.3.4.1]
Calr (116069729): calreticulin [K08057]
116096395: calreticulin [K08057]
Tapbp (116074840): tapasin [K08058]
116090342: cytochrome c [K08738]
116098897: cytochrome c [K08738]
Creb5 (116098936): cyclic AMP-responsive element-binding protein 5 isoform X1 [K09047]
Creb3l3 (116076210): cyclic AMP-responsive element-binding protein 3-like protein 3 [K09048]
Creb3l1 (116090490): cyclic AMP-responsive element-binding protein 3-like protein 1 [K09048]
Creb3l4 (116093212): cyclic AMP-responsive element-binding protein 3-like protein 4 isoform X1 [K09048]
Creb3 (116095903): cyclic AMP-responsive element-binding protein 3 [K09048]
Creb3l2 (116098735): cyclic AMP-responsive element-binding protein 3-like protein 2 isoform X1 [K09048]
Atf6b (116075007): cyclic AMP-dependent transcription factor ATF-6 beta [K09049]
E2f2 (116095785): transcription factor E2F2 [K09389]
Traf5 (116069008): TNF receptor-associated factor 5 [K09849]
116104586: interleukin 8 [K10030]
Cxcl12 (116099458): stromal cell-derived factor 1 isoform X1 [K10031]
Jak1 (116096295): tyrosine-protein kinase JAK1 [K11217; EC 2.7.10.2]
Ptgs2 (116070506): prostaglandin G/H synthase 2 [K11987; EC 1.14.99.1]
Arhgef1 (116101825): rho guanine nucleotide exchange factor 1 isoform X1 [K12330]
Arhgef11 (116093089): rho guanine nucleotide exchange factor 11 isoform X1 [K12331]
Ccl5 (116077650): C-C motif chemokine 5 [K12499]
Sting1 (116087002): stimulator of interferon genes protein [K12654]
116077707: C-C motif chemokine 4 [K12964]
116078014: C-C motif chemokine 4 [K12964]
Bak1 (116075029): bcl-2 homologous antagonist/killer [K14021]
116076990: C-C motif chemokine 2 [K14624]
116077958: C-C motif chemokine 2 [K14624]
Akap13 (116102411): A-kinase anchor protein 13 [K16529]
Nfatc2 (116091445): nuclear factor of activated T-cells, cytoplasmic 2 isoform X1 [K17332]
Nfatc3 (116070090): nuclear factor of activated T-cells, cytoplasmic 3 isoform X1 [K17333]
Nfatc4 (116084618): nuclear factor of activated T-cells, cytoplasmic 4 isoform X1 [K17334]
Rock2 (116080601): rho-associated protein kinase 2 isoform X1 [K17388; EC 2.7.11.39]
E2f1 (116091213): transcription factor E2F1 [K17454]
116072532: cyclic GMP-AMP synthase-like [K17834; EC 2.7.7.86]
116073422: cyclic GMP-AMP synthase-like [K17834; EC 2.7.7.86]
Prkcb (116102917): protein kinase C beta type isoform X1 [K19662; EC 2.7.11.13]
Prkcg (116101512): protein kinase C gamma type isoform X1 [K19663; EC 2.7.11.13]
Tapbpl (116099605): tapasin-related protein [K28445]
